L-valine biosynthesis in Enterovibrio norvegicus FF-454

Class: Amino-acid biosynthesis. Proteins placed by automatic annotation (unreviewed entries).

Sub-pathway: L-valine from pyruvate
Step 1 of 4: acetolactate synthase (EC 2.2.1.6). Genes: A1OK_13790 (A0A1E5C228), A1OK_10900 (A0A1E5C4J5), A1OK_10905 (A0A1E5C5G7)
  2 pyruvate + H(+) = (2S)-2-acetolactate + CO2 [RHEA:25249]
Step 2 of 4: ketol-acid reductoisomerase (NADP(+)) (EC 1.1.1.86); ketol-acid reductoisomerase [NAD(P)(+)] (EC 1.1.1.383). Genes: ilvC (A1OK_18980, A0A1E5CCR6)
  (2R)-2,3-dihydroxy-3-methylbutanoate + NADP(+) = (2S)-2-acetolactate + NADPH + H(+) [RHEA:22068]
  (2R,3R)-2,3-dihydroxy-3-methylpentanoate + NADP(+) = (S)-2-ethyl-2-hydroxy-3-oxobutanoate + NADPH + H(+) [RHEA:13493]
Step 3 of 4: dihydroxy-acid dehydratase (EC 4.2.1.9). Genes: ilvD (A1OK_13775, A0A1E5C323)
  (2R,3R)-2,3-dihydroxy-3-methylpentanoate = (S)-3-methyl-2-oxopentanoate + H2O [RHEA:27694]
  (2R)-2,3-dihydroxy-3-methylbutanoate = 3-methyl-2-oxobutanoate + H2O [RHEA:24809]
Step 4 of 4: branched-chain-amino-acid transaminase (EC 2.6.1.42). Genes: ilvE (A1OK_13780, A0A1E5C254)
  L-leucine + 2-oxoglutarate = 4-methyl-2-oxopentanoate + L-glutamate [RHEA:18321]
  L-isoleucine + 2-oxoglutarate = (S)-3-methyl-2-oxopentanoate + L-glutamate [RHEA:24801]
  L-valine + 2-oxoglutarate = 3-methyl-2-oxobutanoate + L-glutamate [RHEA:24813]
